Phvul.004G045800 targets
Phaseolus vulgaris, PlantRegMap

Method: promoter scan with the factor's binding motif, no further support

Genes with the motif in their promoter (576):
Phvul.001G006200 Phvul.001G015200 Phvul.001G025700 Phvul.001G026600 Phvul.001G027700 Phvul.001G031700 Phvul.001G034100 Phvul.001G039200 Phvul.001G041600 Phvul.001G042200 Phvul.001G047000 Phvul.001G061400 Phvul.001G061600 Phvul.001G062700 Phvul.001G065000 Phvul.001G067400 Phvul.001G067800 Phvul.001G068800 Phvul.001G071900 Phvul.001G079300 Phvul.001G083000 Phvul.001G084200 Phvul.001G089200 Phvul.001G093000 Phvul.001G093300
Phvul.001G100700 Phvul.001G104500 Phvul.001G105000 Phvul.001G105700 Phvul.001G125400 Phvul.001G126500 Phvul.001G128500 Phvul.001G131500 Phvul.001G132600 Phvul.001G133400 Phvul.001G134300 Phvul.001G134400 Phvul.001G135200 Phvul.001G145300 Phvul.001G148900 Phvul.001G152400 Phvul.001G152900 Phvul.001G159400 Phvul.001G165200 Phvul.001G171400 Phvul.001G171800 Phvul.001G172800 Phvul.001G175900 Phvul.001G176300 Phvul.001G186900
Phvul.001G188000 Phvul.001G189500 Phvul.001G193600 Phvul.001G195600 Phvul.001G211400 Phvul.001G219800 Phvul.001G225000 Phvul.001G247000 Phvul.001G247900 Phvul.001G248200 Phvul.001G249000 Phvul.001G249100 Phvul.002G010900 Phvul.002G019000 Phvul.002G019700 Phvul.002G020600 Phvul.002G027100 Phvul.002G035000 Phvul.002G037400 Phvul.002G038600 Phvul.002G039100 Phvul.002G050700 Phvul.002G058400 Phvul.002G065500 Phvul.002G075400
Phvul.002G083100 Phvul.002G083500 Phvul.002G089000 Phvul.002G093900 Phvul.002G096300 Phvul.002G100100 Phvul.002G101900 Phvul.002G113900 Phvul.002G120400 Phvul.002G132700 Phvul.002G133600 Phvul.002G135500 Phvul.002G136200 Phvul.002G146700 Phvul.002G165100 Phvul.002G169200 Phvul.002G169700 Phvul.002G169800 Phvul.002G173900 Phvul.002G174900 Phvul.002G184000 Phvul.002G184200 Phvul.002G194700 Phvul.002G196600 Phvul.002G201600
Phvul.002G201700 Phvul.002G209600 Phvul.002G211800 Phvul.002G214900 Phvul.002G215400 Phvul.002G216200 Phvul.002G220200 Phvul.002G226800 Phvul.002G228200 Phvul.002G243500 Phvul.002G263200 Phvul.002G263800 Phvul.002G273700 Phvul.002G277900 Phvul.002G290100 Phvul.002G291700 Phvul.002G293400 Phvul.002G301000 Phvul.002G304700 Phvul.002G311900 Phvul.002G318600 Phvul.002G328300 Phvul.002G330600 Phvul.002G331900 Phvul.002G333600
Phvul.003G006000 Phvul.003G007400 Phvul.003G007500 Phvul.003G009300 Phvul.003G009400 Phvul.003G012000 Phvul.003G012900 Phvul.003G017800 Phvul.003G021400 Phvul.003G031700 Phvul.003G037000 Phvul.003G040300 Phvul.003G048600 Phvul.003G058900 Phvul.003G072500 Phvul.003G079800 Phvul.003G080800 Phvul.003G086400 Phvul.003G089700 Phvul.003G092100 Phvul.003G093200 Phvul.003G098200 Phvul.003G099100 Phvul.003G107600 Phvul.003G113800
Phvul.003G117000 Phvul.003G123000 Phvul.003G130900 Phvul.003G133700 Phvul.003G136900 Phvul.003G145300 Phvul.003G147300 Phvul.003G148900 Phvul.003G151400 Phvul.003G153000 Phvul.003G169800 Phvul.003G170300 Phvul.003G172000 Phvul.003G175400 Phvul.003G176300 Phvul.003G178500 Phvul.003G179500 Phvul.003G180300 Phvul.003G182200 Phvul.003G185500 Phvul.003G188400 Phvul.003G189600 Phvul.003G190300 Phvul.003G190800 Phvul.003G193100
Phvul.003G195900 Phvul.003G196200 Phvul.003G197300 Phvul.003G199500 Phvul.003G203100 Phvul.003G204500 Phvul.003G207200 Phvul.003G221900 Phvul.003G224000 Phvul.003G230900 Phvul.003G234300 Phvul.003G247600 Phvul.003G250800 Phvul.003G254100 Phvul.003G259500 Phvul.003G269600 Phvul.003G273200 Phvul.003G275500 Phvul.003G285700 Phvul.003G289700 Phvul.003G294500 Phvul.004G016700 Phvul.004G020500 Phvul.004G022300 Phvul.004G030200
Phvul.004G036900 Phvul.004G041800 Phvul.004G043100 Phvul.004G071000 Phvul.004G084900 Phvul.004G089500 Phvul.004G104900 Phvul.004G114200 Phvul.004G121300 Phvul.004G121400 Phvul.004G122600 Phvul.004G124400 Phvul.004G127300 Phvul.004G127500 Phvul.004G129900 Phvul.004G137900 Phvul.004G143400 Phvul.004G152100 Phvul.004G155900 Phvul.004G156300 Phvul.004G156900 Phvul.004G158000 Phvul.004G158100 Phvul.004G158200 Phvul.004G158300
Phvul.004G162200 Phvul.004G163700 Phvul.004G171100 Phvul.004G174900 Phvul.005G020100 Phvul.005G020200 Phvul.005G036900 Phvul.005G045600 Phvul.005G058800 Phvul.005G059400 Phvul.005G074700 Phvul.005G075200 Phvul.005G081500 Phvul.005G083200 Phvul.005G083400 Phvul.005G093500 Phvul.005G094100 Phvul.005G098400 Phvul.005G102400 Phvul.005G111900 Phvul.005G113300 Phvul.005G115000 Phvul.005G116700 Phvul.005G120700 Phvul.005G135400
Phvul.005G136800 Phvul.005G138200 Phvul.005G142000 Phvul.005G142500 Phvul.005G145000 Phvul.005G150500 Phvul.005G153600 Phvul.005G155100 Phvul.005G155500 Phvul.005G156900 Phvul.005G157400 Phvul.005G158700 Phvul.005G173000 Phvul.005G178300 Phvul.005G178400 Phvul.005G180300 Phvul.005G180400 Phvul.005G181900 Phvul.006G001700 Phvul.006G003500 Phvul.006G008800 Phvul.006G010500 Phvul.006G013100 Phvul.006G016300 Phvul.006G018400
Phvul.006G019000 Phvul.006G021200 Phvul.006G022000 Phvul.006G023700 Phvul.006G023900 Phvul.006G025000 Phvul.006G029700 Phvul.006G029800 Phvul.006G043100 Phvul.006G049900 Phvul.006G051500 Phvul.006G057600 Phvul.006G060700 Phvul.006G066200 Phvul.006G068200 Phvul.006G068600 Phvul.006G073700 Phvul.006G073900 Phvul.006G086600 Phvul.006G086700 Phvul.006G093500 Phvul.006G096700 Phvul.006G102200 Phvul.006G108000 Phvul.006G113000
Phvul.006G118100 Phvul.006G119800 Phvul.006G120200 Phvul.006G126300 Phvul.006G130600 Phvul.006G133700 Phvul.006G139600 Phvul.006G140600 Phvul.006G147700 Phvul.006G149000 Phvul.006G153600 Phvul.006G159900 Phvul.006G161700 Phvul.006G168100 Phvul.006G170000 Phvul.006G170300 Phvul.006G172700 Phvul.006G178800 Phvul.006G179800 Phvul.006G184700 Phvul.006G189900 Phvul.006G192100 Phvul.006G199900 Phvul.006G200900 Phvul.006G208300
Phvul.006G208800 Phvul.006G210000 Phvul.006G211100 Phvul.006G213100 Phvul.006G213200 Phvul.006G217500 Phvul.006G218700 Phvul.007G001900 Phvul.007G002600 Phvul.007G007400 Phvul.007G008700 Phvul.007G016800 Phvul.007G021500 Phvul.007G022500 Phvul.007G024900 Phvul.007G026400 Phvul.007G029300 Phvul.007G031900 Phvul.007G033300 Phvul.007G061500 Phvul.007G066700 Phvul.007G073400 Phvul.007G086800 Phvul.007G088400 Phvul.007G095700
Phvul.007G102600 Phvul.007G107700 Phvul.007G116500 Phvul.007G118400 Phvul.007G121200 Phvul.007G161100 Phvul.007G167800 Phvul.007G168100 Phvul.007G169100 Phvul.007G174000 Phvul.007G176400 Phvul.007G179500 Phvul.007G188200 Phvul.007G199600 Phvul.007G205500 Phvul.007G210800 Phvul.007G212300 Phvul.007G221200 Phvul.007G224100 Phvul.007G225200 Phvul.007G228800 Phvul.007G230400 Phvul.007G230700 Phvul.007G231600 Phvul.007G234300
Phvul.007G255500 Phvul.007G262800 Phvul.007G267300 Phvul.007G275800 Phvul.007G277000 Phvul.008G010300 Phvul.008G013400 Phvul.008G014500 Phvul.008G016500 Phvul.008G016600 Phvul.008G025000 Phvul.008G025600 Phvul.008G028400 Phvul.008G029700 Phvul.008G032900 Phvul.008G039100 Phvul.008G040200 Phvul.008G052100 Phvul.008G053100 Phvul.008G053200 Phvul.008G058400 Phvul.008G060200 Phvul.008G065800 Phvul.008G070000 Phvul.008G095700
Phvul.008G101800 Phvul.008G112600 Phvul.008G117800 Phvul.008G119000 Phvul.008G121100 Phvul.008G124600 Phvul.008G134500 Phvul.008G134800 Phvul.008G135800 Phvul.008G147100 Phvul.008G147400 Phvul.008G155600 Phvul.008G158600 Phvul.008G163200 Phvul.008G168700 Phvul.008G173600 Phvul.008G178600 Phvul.008G181200 Phvul.008G183800 Phvul.008G186400 Phvul.008G189100 Phvul.008G191400 Phvul.008G196600 Phvul.008G209300 Phvul.008G216800
Phvul.008G218300 Phvul.008G222900 Phvul.008G247000 Phvul.008G247400 Phvul.008G260000 Phvul.008G263700 Phvul.008G263900 Phvul.008G265600 Phvul.008G265700 Phvul.008G268200 Phvul.008G279800 Phvul.008G281800 Phvul.008G288000 Phvul.009G004300 Phvul.009G015400 Phvul.009G020200 Phvul.009G022400 Phvul.009G023100 Phvul.009G023200 Phvul.009G023400 Phvul.009G024300 Phvul.009G028900 Phvul.009G033200 Phvul.009G042000 Phvul.009G043600
Phvul.009G044100 Phvul.009G046400 Phvul.009G056500 Phvul.009G057800 Phvul.009G066800 Phvul.009G069200 Phvul.009G073500 Phvul.009G074900 Phvul.009G077200 Phvul.009G080800 Phvul.009G081100 Phvul.009G084200 Phvul.009G087400 Phvul.009G092500 Phvul.009G092800 Phvul.009G096300 Phvul.009G100300 Phvul.009G113900 Phvul.009G114900 Phvul.009G117400 Phvul.009G118000 Phvul.009G118100 Phvul.009G118800 Phvul.009G121500 Phvul.009G123400
Phvul.009G126700 Phvul.009G128200 Phvul.009G136500 Phvul.009G138900 Phvul.009G141300 Phvul.009G146400 Phvul.009G155000 Phvul.009G156400 Phvul.009G159300 Phvul.009G163000 Phvul.009G166400 Phvul.009G178500 Phvul.009G189600 Phvul.009G202200 Phvul.009G205500 Phvul.009G206800 Phvul.009G225800 Phvul.009G226700 Phvul.009G234700 Phvul.009G238900 Phvul.009G239300 Phvul.009G241200 Phvul.009G243200 Phvul.009G260400 Phvul.010G000600
Phvul.010G002100 Phvul.010G005200 Phvul.010G006600 Phvul.010G007000 Phvul.010G008800 Phvul.010G026800 Phvul.010G033900 Phvul.010G034000 Phvul.010G036000 Phvul.010G042800 Phvul.010G057100 Phvul.010G059100 Phvul.010G064300 Phvul.010G068800 Phvul.010G071500 Phvul.010G081300 Phvul.010G096300 Phvul.010G097300 Phvul.010G100800 Phvul.010G109600 Phvul.010G111900 Phvul.010G115800 Phvul.010G122500 Phvul.010G134900 Phvul.010G135900
Phvul.010G142900 Phvul.010G159600 Phvul.010G161700 Phvul.010G162700 Phvul.010G163000 Phvul.010G164900 Phvul.011G002600 Phvul.011G006800 Phvul.011G015700 Phvul.011G020700 Phvul.011G022600 Phvul.011G032300 Phvul.011G047900 Phvul.011G052500 Phvul.011G057300 Phvul.011G061300 Phvul.011G062500 Phvul.011G065600 Phvul.011G067000 Phvul.011G083000 Phvul.011G085400 Phvul.011G085500 Phvul.011G087200 Phvul.011G087300 Phvul.011G103700
Phvul.011G106700 Phvul.011G112200 Phvul.011G115600 Phvul.011G118700 Phvul.011G122200 Phvul.011G122600 Phvul.011G125300 Phvul.011G132100 Phvul.011G132800 Phvul.011G134500 Phvul.011G140200 Phvul.011G144100 Phvul.011G147400 Phvul.011G151600 Phvul.011G166200 Phvul.011G168100 Phvul.011G169800 Phvul.011G172300 Phvul.011G175200 Phvul.011G176700 Phvul.011G177700 Phvul.011G177800 Phvul.011G178400 Phvul.011G181100 Phvul.011G182400
Phvul.011G189300
